MapMan bin: Solute transport > carrier-mediated transport > APC superfamily > SulP family
Species: Erigeron canadensis
Database: MapMan bin assignment (PLAZA 5.0)
Identifier: 24.2.3.1
Parent bin: Solute transport > carrier-mediated transport > APC superfamily
Child terms with annotated genes: Solute transport > carrier-mediated transport > APC superfamily > SulP family > sulfate transporter (SULTR) (17); Solute transport > carrier-mediated transport > APC superfamily > SulP family > molybdate transporter (MOT) (2)

Solute transport > carrier-mediated transport > APC superfamily > SulP family > sulfate transporter (SULTR) (17):
ECA234G2563, ECA247G3102, ECA236G1594, ECA233G0692, ECA247G2655, ECA247G1133, ECA234G0181, ECA232G2974, ECA236G2462, ECA232G0757, ECA232G4428, ECA234G2196, ECA232G1850, ECA232G4247, ECA232G4498, ECA232G1110, ECA232G3608

Solute transport > carrier-mediated transport > APC superfamily > SulP family > molybdate transporter (MOT) (2):
ECA232G5015, ECA247G2652
